Oxidative phosphorylation in Anopheles gambiae

Class: Energy metabolism. Proteins placed by automatic annotation (unreviewed entries).

Member: cytochrome-c oxidase (EC 7.1.1.9). Genes: COI (A4K8B5), AGAP028364 (A6MCV4), H6VYJ9, A0A193BPQ2
  4 Fe(II)-[cytochrome c] + O2 + 8 H(+)(in) = 4 Fe(III)-[cytochrome c] + 2 H2O + 4 H(+)(out) [RHEA:11436]
Other members. Genes: 4578263 (A0NFA7), 3290402 (Q5TX26), AGAP011159 (Q7PSR9), AGAP004400 (Q7QA74), AGAP008727 (A0A1S4GZ26)
